Target: Ddx17
Organism: Mus musculus (translated from human by orthology)
Evidence: text mining, prediction, high-throughput screens or automatic expansion of pathway diagrams; not curated as such by hand
Identifier: Q3U741

Text-mined or predicted regulation:
Esr1 (Estrogen receptor) induces transcription of Ddx17 [ExTRI; PMID 19718048]
Nfat5 (Nuclear factor of activated T-cells 5) induces transcription of Ddx17 [ExTRI; PMID 22266867]
Tp53 (Cellular tumor antigen p53) induces transcription of Ddx17 [ExTRI; PMID 20663877]
Transcription factors without a cited paper, each regulates transcription of Ddx17: Atf2, Glyr1, Mynn, Smad5, Sp4, Tead2 [ReMap, DoRothEA confidence D]; Batf, Bcl11a, Ebf1, Egr1, Mef2a, Nfkb1, Pax5, Rad21, Sp1, Spi1, Tbp [ENCODE-distal]; Ctcf, Ets1, Foxp1, Gata2 [PAZAR, DoRothEA confidence D]; Tfap2c [ENCODE-proximal, HOCOMOCO, PAZAR, DoRothEA confidence C]; Yy1 [ENCODE-proximal]